Organism: Massilia arenae. Proteins placed by automatic annotation (unreviewed entries).

Sub-pathway: 7,8-diaminononanoate from 8-amino-7-oxononanoate (SAM route)
Step 1 of 1: adenosylmethionine--8-amino-7-oxononanoate transaminase (EC 2.6.1.62). Genes: bioA (FVD38_03975, A0A5C7G724)
  (8S)-8-amino-7-oxononanoate + S-adenosyl-L-methionine = S-adenosyl-4-methylsulfanyl-2-oxobutanoate + (7R,8S)-7,8-diammoniononanoate [RHEA:16861]

Sub-pathway: biotin from 7,8-diaminononanoate
Step 1 of 2: dethiobiotin synthase (EC 6.3.3.3). Genes: bioD (FVD38_03985, A0A5C7G7A3)
  (7R,8S)-7,8-diammoniononanoate + CO2 + ATP = (4R,5S)-dethiobiotin + ADP + phosphate + 3 H(+) [RHEA:15805]
Step 2 of 2: biotin synthase (EC 2.8.1.6). Genes: bioB (FVD38_03990, A0A5C7G768)
  (4R,5S)-dethiobiotin + (sulfur carrier)-SH + 2 reduced [2Fe-2S]-[ferredoxin] + 2 S-adenosyl-L-methionine = (sulfur carrier)-H + biotin + 2 5'-deoxyadenosine + 2 L-methionine + 2 oxidized [2Fe-2S]-[ferredoxin] [RHEA:22060]

Not placed at a step:
Member: malonyl-[acyl-carrier protein] O-methyltransferase (EC 2.1.1.197). Genes: bioC (FVD38_04220, A0A5C7G5Z3)
  malonyl-[ACP] + S-adenosyl-L-methionine = malonyl-[ACP] methyl ester + S-adenosyl-L-homocysteine [RHEA:17105]
Member: 8-amino-7-oxononanoate synthase (EC 2.3.1.47). Genes: bioF (FVD38_03980, A0A5C7G707)
  6-carboxyhexanoyl-[ACP] + L-alanine + H(+) = (8S)-8-amino-7-oxononanoate + holo-[ACP] + CO2 [RHEA:42288]

Pathway: biotin biosynthesis (cofactor biosynthesis) in Massilia arenae.
